Clusters of the STRING functional association network
Organism: Saccharopolyspora erythraea NRRL 2338

Major facilitator, sugar transporter-like, and Sugar phosphate transporter: SACE_RS36235, SACE_RS13490, SACE_RS15025, SACE_RS15240, SACE_RS16385, SACE_RS19100, iolF, SACE_RS22295, gudP-2, iolT-2, SACE_RS22965, iolF,, sugI, SACE_RS34870
Sugar/inositol transporter, and Sugar (and other) transporter: SACE_RS36235, SACE_RS13490, SACE_RS19100, iolF, iolT-2, sugI, SACE_RS34870
Sugar phosphate transporter, and Sugar transporter, conserved site: SACE_RS15240, SACE_RS16385, SACE_RS22295, gudP-2, iolF,
Mixed, incl. Protein spinster-like, and Sugar phosphate transporter: gudP, SACE_RS23475, SACE_RS36820, SACE_RS27465, SACE_RS27470
Mixed, incl. Endoribonuclease L-PSP/chorismate mutase-like, and DinB-like domain: SACE_RS12235, SACE_RS12240, SACE_RS12245, SACE_RS12250, SACE_RS12255
Mostly uncharacterized, incl. Phenol-containing compound catabolic process, and L-fuconate dehydratase: SACE_RS02445, SACE_RS02450, SACE_RS09785, SACE_RS09790, SACE_RS10505, menG, SACE_RS10515, trkA-2, SACE_RS10525, SACE_RS13515, SACE_3245, SACE_RS15730, SACE_RS15735, SACE_RS15740, soxA, SACE_RS15750, dapA1, SACE_RS15760, SACE_RS16090, SACE_RS18800, arcB1, SACE_RS19075, SACE_RS19080, SACE_RS19085, SACE_RS19090, hpcE-2, SACE_RS19105, SACE_RS19110, ald
Mixed, incl. L-fuconate dehydratase, and Lignin metabolic process: SACE_RS02445, SACE_RS02450, SACE_RS09790, SACE_RS10505, menG, SACE_RS10515, trkA-2, SACE_RS10525, SACE_RS16090, SACE_RS19075, SACE_RS19080, SACE_RS19085, SACE_RS19090, hpcE-2, SACE_RS19105, SACE_RS19110
Mixed, incl. L-fuconate dehydratase, and Lignin metabolic process: SACE_RS02450, SACE_RS09790, SACE_RS19075, SACE_RS19080, SACE_RS19085, SACE_RS19090, hpcE-2
Mixed, incl. Aldolase/RraA, and Lignin metabolic process: SACE_RS10505, menG, SACE_RS10515, trkA-2, SACE_RS10525
Mixed, incl. Alpha-ketoglutaric semialdehyde dehydrogenase, and Immune system process: SACE_RS09785, SACE_RS13515, SACE_3245, SACE_RS15730, SACE_RS15735, SACE_RS15740, soxA, SACE_RS15750, dapA1, SACE_RS15760
Mixed, incl. Immune system process, and Glucose inhibited division protein A: SACE_RS15740, soxA, SACE_RS15750, dapA1, SACE_RS15760
Methylenetetrahydrofolate reductase, and Cobalamin: metF, metF-2, metH, metF-3, thyX
Mixed, incl. Bacterial regulatory proteins, tetR family, and MmyB-like transcription regulator ligand binding: cypA, SACE_RS01130, SACE_RS04045, SACE_RS04355, ydeS, SACE_RS06980, cypA-4, SACE_RS06990, SACE_RS08030, SACE_RS09035, SACE_RS09185, SACE_RS12475, SACE_RS12480, SACE_RS12545, SACE_RS14025, SACE_RS16310, SACE_RS16315, cpo,, SACE_RS16475, SACE_RS16510, SACE_RS16515, SACE_RS16625, cyp28, SACE_RS16705, SACE_RS16710, SACE_RS17590, SACE_RS19310, SACE_RS19315, SACE_RS19320, SACE_RS21655, SACE_RS22305, SACE_RS22320, SACE_4866, SACE_RS23590, SACE_RS23595, SACE_RS26505, merR2-2, SACE_RS28630, SACE_RS29685, SACE_RS31690, ydeS-2, SACE_RS31700, SACE_RS34060, yesE,, SACE_RS34070, SACE_RS34120, SACE_RS34125, SACE_RS34745, SACE_RS34750, SACE_RS35245
Mixed, incl. MmyB-like transcription regulator ligand binding, and Tetracyclin repressor-like, C-terminal domain: SACE_RS04355, ydeS, SACE_RS09035, SACE_RS12475, SACE_RS12480, SACE_RS12545, SACE_RS14025, SACE_RS16310, SACE_RS16315, cpo,, SACE_RS16510, SACE_RS16515, SACE_RS16625, cyp28, SACE_RS17590, SACE_RS19310, SACE_RS19315, SACE_RS19320, SACE_RS21655, SACE_RS22305, SACE_RS22320, SACE_4866, SACE_RS23590, SACE_RS23595, SACE_RS26505, merR2-2, SACE_RS28630, SACE_RS34060, yesE,, SACE_RS34070, SACE_RS34120, SACE_RS34125, SACE_RS34745, SACE_RS34750
Mixed, incl. Tetracyclin repressor-like, C-terminal domain, and MmyB-like transcription regulator ligand binding: ydeS, SACE_RS09035, SACE_RS12475, SACE_RS12480, SACE_RS12545, SACE_RS14025, SACE_RS16310, SACE_RS16315, cpo,, SACE_RS17590, SACE_RS21655, SACE_RS22305, SACE_RS22320, SACE_4866, SACE_RS23590, SACE_RS23595, SACE_RS26505, merR2-2, SACE_RS28630, SACE_RS34060, yesE,, SACE_RS34070, SACE_RS34745, SACE_RS34750
Mixed, incl. Tetracyclin repressor-like, C-terminal domain, and MftR, C-terminal: ydeS, SACE_RS09035, SACE_RS12475, SACE_RS12480, SACE_RS12545, SACE_RS14025, SACE_RS16310, SACE_RS16315, cpo,, SACE_RS17590, SACE_RS21655, SACE_RS26505, merR2-2, SACE_RS28630, SACE_RS34745, SACE_RS34750
Tetracyclin repressor-like, C-terminal domain, and Tetracyclin repressor-like, C-terminal domain (WHG): ydeS, SACE_RS14025, SACE_RS17590, SACE_RS21655, SACE_RS26505, merR2-2
Mixed, incl. MftR, C-terminal, and Iron-dependent Transcriptional regulator: SACE_RS12545, SACE_RS16310, SACE_RS16315, cpo,, SACE_RS28630
MmyB-like transcription regulator ligand binding, and YjgF/YER057c/UK114 family: SACE_RS22305, SACE_RS22320, SACE_RS34060, yesE,, SACE_RS34070
Mixed, incl. L-threonine ammonia-lyase activity, and MftR, C-terminal: SACE_RS04355, SACE_RS16510, SACE_RS16515, SACE_RS16625, cyp28, SACE_RS19310, SACE_RS19315, SACE_RS19320
Mixed, incl. DNA-binding HTH domain, TetR-type, conserved site, and 3Fe-4S ferredoxin: cypA, SACE_RS01130, SACE_RS04045, SACE_RS06980, cypA-4, SACE_RS06990, SACE_RS08030, SACE_RS09185, SACE_RS16475, SACE_RS16705, SACE_RS16710, SACE_RS29685, SACE_RS31690, ydeS-2, SACE_RS31700, SACE_RS35245
Mixed, incl. Tetracyclin repressor-like MT0489/Rv0472c, C-terminal domain, and Transcription cis-regulatory region binding: SACE_RS04045, SACE_RS09185, SACE_RS16475, SACE_RS16705, SACE_RS16710, SACE_RS35245
Mixed, incl. 3Fe-4S ferredoxin, and Tetracyclin repressor-like, C-terminal domain 16: cypA, SACE_RS01130, SACE_RS06980, cypA-4, SACE_RS06990, SACE_RS08030, SACE_RS29685
Mostly uncharacterized, incl. Domain of unknown function (DUF4440), and Hexapeptide transferase, conserved site: SACE_RS16730, SACE_3452, terC, SACE_RS17840, SACE_RS17850, SACE_RS38340, SACE_RS17860, SACE_3685, pecS, SACE_RS26855, SACE_RS26860, SACE_RS26865, SACE_RS31285, SACE_RS31290, SACE_RS31295
Mixed, incl. Domain of unknown function (DUF4440), and Amino acid/polyamine transporter I: SACE_RS16730, SACE_3452, SACE_RS26855, SACE_RS26860, SACE_RS26865
Mixed, incl. Hexapeptide transferase, conserved site, and ABC transporter: SACE_RS17840, SACE_RS17850, SACE_RS38340, SACE_RS17860, SACE_3685, pecS
Mixed, incl. Major facilitator superfamily, and L-threonine transmembrane transporter activity: SACE_RS01120, SACE_RS09340, SACE_RS09345, SACE_RS11200, SACE_RS18150, SACE_RS18465, SACE_RS18670, SACE_RS20590, SACE_RS20595, SACE_RS39390, SACE_RS23710, SACE_RS23715, SACE_RS23720, SACE_RS23725, SACE_RS24975, SACE_RS27360, dinF, SACE_RS28395, SACE_RS28455, SACE_RS28460, SACE_5938, bioI, yaaA, SACE_RS28675, SACE_RS29765, padC,, SACE_RS31185, yczR, yczE
Major facilitator superfamily, and Calycin: SACE_RS01120, SACE_RS18150, SACE_RS20590, SACE_RS20595, SACE_RS39390, SACE_RS23710, SACE_RS23715, SACE_RS23720, SACE_RS23725, SACE_RS27360, SACE_RS28455, SACE_RS28460, SACE_RS28675, SACE_RS29765, padC,
Mixed, incl. Uncharacterised MFS-type transporter YbfB, and Sugar (and other) transporter: SACE_RS01120, SACE_RS18150, SACE_RS20590, SACE_RS27360, SACE_RS28455, SACE_RS28460
Formyl transferase, C-terminal, and NusB family: def-2, fmt, SACE_RS10345, SACE_RS13085, folD-2
Mixed, incl. Calycin, and CGNR zinc finger: SACE_RS20595, SACE_RS39390, SACE_RS28675, SACE_RS29765, padC,
Mixed, incl. L-threonine transmembrane transporter activity, and Regulation of single-species biofilm formation: SACE_RS11200, SACE_RS18465, SACE_RS18670, dinF, SACE_RS28395, yczR, yczE
Mixed, incl. SNase-like, OB-fold superfamily, and Steroid dehydrogenase activity: SACE_RS39255, SACE_RS16610, SACE_RS16615, SACE_RS16620, SACE_RS20420, SACE_RS20430, SACE_RS20435, SACE_RS20440
Mixed, incl. Helix_turn_helix ASNC type, and BetI-type transcriptional repressor, C-terminal: SACE_RS01905, SACE_RS01910, SACE_RS01915, SACE_RS04425, SACE_RS07555, SACE_RS09765, rrmA, SACE_RS11140, SACE_RS11145, ubiE, SACE_RS38660, SACE_RS11160, SACE_RS18055, SACE_RS18060, SACE_RS18175, SACE_RS19160, SACE_RS19620, SACE_RS19625, SACE_RS19630, SACE_RS19770, SACE_RS22820, SACE_4947, SACE_RS23985, SACE_RS26005, SACE_RS26010, SACE_RS26015, lrp, SACE_RS27395, SACE_RS27400, SACE_RS29505, SACE_RS29515, SACE_6194, rnhA,, SACE_RS34190
Mixed, incl. Helix_turn_helix ASNC type, and AzlC protein: SACE_RS04425, SACE_RS07555, SACE_RS11140, SACE_RS11145, ubiE, SACE_RS38660, SACE_RS11160, SACE_RS18175, SACE_RS19160, SACE_RS19770, SACE_RS22820, SACE_RS26005, SACE_RS26010, SACE_RS26015, lrp, SACE_RS27395, SACE_RS27400, SACE_6194, rnhA,, SACE_RS34190
Mixed, incl. Helix_turn_helix ASNC type, and AzlC protein: SACE_RS04425, SACE_RS07555, SACE_RS19160, SACE_RS19770, SACE_RS22820, SACE_RS26005, SACE_RS26010, SACE_RS26015, lrp, SACE_RS27395, SACE_RS27400, SACE_RS34190
Helix_turn_helix ASNC type, and Flavodoxin-like fold: SACE_RS04425, SACE_RS07555, SACE_RS19770, SACE_RS22820, lrp, SACE_RS34190
Mixed, incl. Nodulation protein S (NodS), and Peptidase M24B, X-Pro dipeptidase/aminopeptidase P, conserved site: SACE_RS11140, SACE_RS11145, ubiE, SACE_RS38660, SACE_RS11160
Mixed, incl. Oxidoreductase activity, acting on the CH-NH group of donors, oxygen as acceptor, and SoxA, A3 domain: aao, SACE_RS15270, SACE_RS18815, SACE_RS18915, soxG, soxA-2, soxD, soxB, glyA2, SACE_RS21790, soxG-2, soxA-3, soxD-2, soxB-2, SACE_RS26920, gsmT
Mixed, incl. NAD(P)-binding Rossmann-like domain, and Pyruvate phosphate dikinase, AMP/ATP-binding: SACE_RS01905, SACE_RS01910, SACE_RS01915, SACE_RS09765, rrmA, SACE_RS18055, SACE_RS18060, SACE_4947, SACE_RS23985, SACE_RS29505, SACE_RS29515
